Ubiquinone biosynthesis in Colwellia psychrerythraea 34H

Class: Cofactor biosynthesis. Proteins placed by automatic annotation (unreviewed entries).

Member: 2-methoxy-6-polyprenyl-1,4-benzoquinol methylase (EC 2.1.1.201); demethylmenaquinone methyltransferase (EC 2.1.1.163). Genes: ubiE (CPS_0294, Q48A53)
  a 2-methoxy-6-(all-trans-polyprenyl)benzene-1,4-diol + S-adenosyl-L-methionine = a 5-methoxy-2-methyl-3-(all-trans-polyprenyl)benzene-1,4-diol + S-adenosyl-L-homocysteine + H(+) [RHEA:28286]
  a 2-demethylmenaquinol + S-adenosyl-L-methionine = a menaquinol + S-adenosyl-L-homocysteine + H(+) [RHEA:42640]
Other members. Genes: ubiF (CPS_3568, Q47Y84), ubiV (CPS_2132, Q483A9), ubiU (CPS_2131, Q483B0), ubiT (CPS_2129, Q483B2), CPS_1273 (Q486J9), ubiH (CPS_1272, Q486K0), ubiK (CPS_0301, Q48A46), ubiB (CPS_0296, Q48A51), ubiJ (CPS_0295, Q48A52)
